A KEGG organism pathway
Organism: Brachyspira hampsonii (Prokaryotes > Bacteria > Spirochaetota > Brachyspira)
Derived from the reference map by orthology, which does not show that the pathway is active here.

## Reaction sequence 1
Step 1: 5-Phospho-alpha-D-ribose 1-diphosphate <=> 1-(5-Phospho-D-ribosyl)-ATP. 1-(5-Phospho-D-ribosyl)-ATP + Diphosphate <=> ATP + 5-Phospho-alpha-D-ribose 1-diphosphate (R01071, EC 2.4.2.17). Catalysed by ATP phosphoribosyltransferase: BHAMNSH16_04475; ATP phosphoribosyltransferase regulatory subunit: BHAMNSH16_04470.
Step 2: 1-(5-Phospho-D-ribosyl)-ATP => Phosphoribosyl-AMP. 1-(5-Phospho-D-ribosyl)-ATP + H2O <=> Phosphoribosyl-AMP + Diphosphate (R04035, EC 3.6.1.31). Catalysed by phosphoribosyl-AMP cyclohydrolase / phosphoribosyl-ATP pyrophosphohydrolase: BHAMNSH16_05520.
Step 3: Phosphoribosyl-AMP => 5-(5-Phospho-D-ribosylaminoformimino)-1-(5-phosphoribosyl)-imidazole-4-carboxamide. Phosphoribosyl-AMP + H2O <=> 5-(5-Phospho-D-ribosylaminoformimino)-1-(5-phosphoribosyl)-imidazole-4-carboxamide (R04037, EC 3.5.4.19). Catalysed by phosphoribosyl-AMP cyclohydrolase / phosphoribosyl-ATP pyrophosphohydrolase: BHAMNSH16_05520.
Step 4: 5-(5-Phospho-D-ribosylaminoformimino)-1-(5-phosphoribosyl)-imidazole-4-carboxamide <=> N-(5'-Phospho-D-1'-ribulosylformimino)-5-amino-1-(5''-phospho-D-ribosyl)-4-imidazolecarboxamide (R04640, EC 5.3.1.16). Catalysed by phosphoribosylformimino-5-aminoimidazole carboxamide ribotide isomerase: BHAMNSH16_04805.
Step 5: N-(5'-Phospho-D-1'-ribulosylformimino)-5-amino-1-(5''-phospho-D-ribosyl)-4-imidazolecarboxamide => D-erythro-1-(Imidazol-4-yl)glycerol 3-phosphate. N-(5'-Phospho-D-1'-ribulosylformimino)-5-amino-1-(5''-phospho-D-ribosyl)-4-imidazolecarboxamide + L-Glutamine <=> D-erythro-1-(Imidazol-4-yl)glycerol 3-phosphate + 1-(5'-Phosphoribosyl)-5-amino-4-imidazolecarboxamide + L-Glutamate (R04558, EC 4.3.2.10). Catalysed by imidazole glycerol-phosphate synthase subunit HisF: BHAMNSH16_06965; imidazole glycerol-phosphate synthase subunit HisH: BHAMNSH16_09300.
Step 6: D-erythro-1-(Imidazol-4-yl)glycerol 3-phosphate => 3-(Imidazol-4-yl)-2-oxopropyl phosphate. D-erythro-1-(Imidazol-4-yl)glycerol 3-phosphate <=> 3-(Imidazol-4-yl)-2-oxopropyl phosphate + H2O (R03457, EC 4.2.1.19). Catalysed by imidazoleglycerol-phosphate dehydratase: BHAMNSH16_09305.
Step 7: 3-(Imidazol-4-yl)-2-oxopropyl phosphate <=> L-Histidinol phosphate. L-Histidinol phosphate + 2-Oxoglutarate <=> 3-(Imidazol-4-yl)-2-oxopropyl phosphate + L-Glutamate (R03243, EC 2.6.1.9). Catalysed by histidinol-phosphate aminotransferase: BHAMNSH16_06550, BHAMNSH16_08970.
Step 8: L-Histidinol phosphate => L-Histidinol. L-Histidinol phosphate + H2O <=> L-Histidinol + Orthophosphate (R03013, EC 3.1.3.15). Catalysed by histidinol-phosphatase (PHP family): BHAMNSH16_02755, BHAMNSH16_06330.
Step 9: L-Histidinol => L-Histidinal. L-Histidinol + NAD+ <=> L-Histidinal + NADH + H+ (R03012, EC 1.1.1.23). Catalysed by histidinol dehydrogenase: BHAMNSH16_04480.
Step 10: L-Histidinal => L-Histidine. L-Histidinal + H2O + NAD+ <=> L-Histidine + NADH + H+ (R01163, EC 1.1.1.23). Catalysed by histidinol dehydrogenase: BHAMNSH16_04480.

## Further reactions
* 4-Imidazolone-5-propanoate => N-Formimino-L-glutamate. 4-Imidazolone-5-propanoate + H2O <=> N-Formimino-L-glutamate (R02288, EC 3.5.2.7). Catalysed by imidazolonepropionase: BHAMNSH16_02250.
* Imidazole-4-acetaldehyde => Imidazole-4-acetate. Imidazole-4-acetaldehyde + NAD+ + H2O <=> Imidazole-4-acetate + NADH + H+ (R04065, EC 1.2.1.3). Catalysed by aldehyde dehydrogenase (NAD+): BHAMNSH16_00475.

This pathway is Histidine metabolism - Brachyspira hampsonii.
KEGG pathway bhp00340
Class: Metabolism > Amino acid metabolism

## Modules complete in this genome
* Histidine biosynthesis, PRPP => histidine (M00026)
